Tetrahydrofolate interconversion in Litchfieldella anticariensis FP35 = DSM 16096

Class: One-carbon metabolism. Proteins placed by automatic annotation (unreviewed entries).

Member: glycine hydroxymethyltransferase (EC 2.1.2.1). Genes: glyA (L861_11615, S2KKN1), glyA (L861_16080, S2KNT7)
  (6R)-5,10-methylene-5,6,7,8-tetrahydrofolate + glycine + H2O = (6S)-5,6,7,8-tetrahydrofolate + L-serine [RHEA:15481]
Member: methylenetetrahydrofolate reductase (NADH) (EC 1.5.1.54); methylenetetrahydrofolate reductase [NAD(P)H] (EC 1.5.1.20). Genes: L861_06810 (S2KDC0)
  (6S)-5-methyl-5,6,7,8-tetrahydrofolate + NAD(+) = (6R)-5,10-methylene-5,6,7,8-tetrahydrofolate + NADH + H(+) [RHEA:19821]
Member: formate--tetrahydrofolate ligase (EC 6.3.4.3). Genes: fhs (L861_16990, S2KM73)
  (6S)-5,6,7,8-tetrahydrofolate + formate + ATP = (6R)-10-formyltetrahydrofolate + ADP + phosphate [RHEA:20221]
Member: methylenetetrahydrofolate dehydrogenase (NADP(+)) (EC 1.5.1.5); methenyltetrahydrofolate cyclohydrolase (EC 3.5.4.9). Genes: folD (L861_12815, S2KZ23)
  (6R)-5,10-methylene-5,6,7,8-tetrahydrofolate + NADP(+) = (6R)-5,10-methenyltetrahydrofolate + NADPH [RHEA:22812]
  (6R)-5,10-methenyltetrahydrofolate + H2O = (6R)-10-formyltetrahydrofolate + H(+) [RHEA:23700]
Member: methenyltetrahydrofolate cyclohydrolase (EC 3.5.4.9); methylenetetrahydrofolate dehydrogenase (NADP(+)) (EC 1.5.1.5). Genes: folD (L861_04140, S2L9I3)
  (6R)-5,10-methenyltetrahydrofolate + H2O = (6R)-10-formyltetrahydrofolate + H(+) [RHEA:23700]
  (6R)-5,10-methylene-5,6,7,8-tetrahydrofolate + NADP(+) = (6R)-5,10-methenyltetrahydrofolate + NADPH [RHEA:22812]
Other members. Genes: L861_04725 (S2KVJ3)
